Flagellar assembly - Amphritea japonica
KEGG pathway ajp02040
Organism: Amphritea japonica (Prokaryotes > Bacteria > other Gammaproteobacteria > Amphritea)
Derived from the reference map by orthology, which does not show that the pathway is active here.
Class: Cellular Processes > Cell motility

[Genes]
  fliE (AMJAP_0570): flagellar hook-basal body complex protein FliE [K02408]
  fliF (AMJAP_0571): flagellar M-ring protein FliF [K02409]
  fliG (AMJAP_0572): flagellar motor switch protein FliG [K02410]
  fliH (AMJAP_0573): flagellar assembly protein FliH [K02411]
  fliI (AMJAP_0574): flagellum-specific ATP synthase [K02412; EC 7.4.2.8]
  fliJ (AMJAP_0575): flagellar FliJ protein [K02413]
  AMJAP_0576: hypothetical protein [K02414]
  AMJAP_0577: flagellar FliL protein [K02415]
  AMJAP_3281: flagellar FliL protein [K02415]
  fliM (AMJAP_0578): flagellar motor switch protein FliM [K02416]
  fliNY (AMJAP_0579): flagellar motor switch protein FliN/FliY [K02417]
  fliOZ (AMJAP_0580): flagellar protein FliO/FliZ [K02418]
  fliP (AMJAP_0581): flagellar biosynthetic protein FliP [K02419]
  fliQ (AMJAP_0582): flagellar biosynthetic protein FliQ [K02420]
  fliR (AMJAP_0583): flagellar biosynthetic protein FliR [K02421]
  flhA (AMJAP_0585): flagellar biosynthesis protein FlhA [K02400]
  flhB (AMJAP_0584): flagellar biosynthetic protein FlhB [K02401]
  flgA (AMJAP_0541): flagella basal body P-ring formation protein FlgA [K02386]
  flgB (AMJAP_0544): flagellar basal-body rod protein FlgB [K02387]
  flgC (AMJAP_0545): flagellar basal-body rod protein FlgC [K02388]
  flgD (AMJAP_0546): flagellar basal-body rod modification protein FlgD [K02389]
  AMJAP_0547: flagellar hook protein FlgE [K02390]
  flgF (AMJAP_0548): flagellar basal-body rod protein FlgF [K02391]
  flgG (AMJAP_0549): flagellar basal-body rod protein FlgG [K02392]
  flgH (AMJAP_0550): flagellar L-ring protein precursor FlgH [K02393]
  flgI (AMJAP_0551): flagellar P-ring protein precursor FlgI [K02394]
  flgJ (AMJAP_0552): flagellar protein FlgJ [K02395]
  flgK (AMJAP_0553): flagellar hook-associated protein 1 FlgK [K02396]
  flgL (AMJAP_0554): flagellar hook-associated protein 3 FlgL [K02397]
  AMJAP_0469: conserved hypothetical protein [K09860]
  AMJAP_2623: flagellar protein MotY [K21218]
  fliC (AMJAP_0558): flagellin [K02406]
  fliD (AMJAP_0556): flagellar hook-associated protein 2 [K02407]
  fliS (AMJAP_0555): flagellar protein FliS [K02422]
  AMJAP_0330: chemotaxis protein MotA [K02556]
  AMJAP_0593: chemotaxis protein MotA [K02556]
  AMJAP_0331: chemotaxis protein MotB [K02557]
  AMJAP_0594: chemotaxis protein MotB [K02557]
  flgM (AMJAP_0540): negative regulator of flagellin synthesis FlgM [K02398]
  flgN (AMJAP_0539): flagella synthesis protein FlgN [K02399]
  rpoD (AMJAP_0630): RNA polymerase primary sigma factor [K03086]
  flrA (AMJAP_0559): sigma-54 specific transcriptional regulator, flagellar regulatory protein A [K10941]
  rpoN (AMJAP_2694): RNA polymerase sigma-54 factor [K03092]
  flrC (AMJAP_0561): two-component system, response regulator FlrC [K10943]
  fliA (AMJAP_0588): RNA polymerase sigma factor for flagellar operon FliA [K02405]
